Complex: Predicted complex CCDC181-FMOD
Organism: Homo sapiens
Complex Portal accession: CPX-24691

Components:
1. FMOD (Fibromodulin, UniProt Q06828)
2. CCDC181 (Coiled-coil domain-containing protein 181, UniProt Q5TID7)

hu.MAP: huMAP3_00391.1
Evidence: machine learning method evidence used in automatic assertion (ECO:0008004)